A KEGG organism pathway
Organism: Dyadobacter chenhuakuii (Prokaryotes > Bacteria > Bacteroidota > Dyadobacter)
Genes are placed on KEGG's reference pathway by orthology. The organism may not use every step.

[Reactions]
L-Asparagine => L-Aspartate. L-Asparagine + H2O <=> L-Aspartate + Ammonia (R00485, EC 3.5.1.1). Catalysed by L-asparaginase: NFI80_02565; L-asparaginase / beta-aspartyl-peptidase: NFI80_09980.
3-Cyano-L-alanine => gamma-Glutamyl-beta-cyanoalanine. 3-Cyano-L-alanine + L-Glutamate <=> gamma-Glutamyl-beta-cyanoalanine + H2O (R03970, EC 2.3.2.2). Catalysed by gamma-glutamyltranspeptidase / glutathione hydrolase: NFI80_11210, ggt (NFI80_17805).
3-Aminopropiononitrile => gamma-Glutamyl-beta-aminopropiononitrile. 3-Aminopropiononitrile + L-Glutamate <=> gamma-Glutamyl-beta-aminopropiononitrile + H2O (R03971, EC 2.3.2.2). Catalysed by gamma-glutamyltranspeptidase / glutathione hydrolase: NFI80_11210, ggt.
Dhurrin => (S)-4-Hydroxymandelonitrile. Dhurrin + H2O <=> (S)-4-Hydroxymandelonitrile + beta-D-Glucose (R10035, EC 3.2.1.21). Catalysed by beta-glucosidase: NFI80_12860.
Glycine <=> L-Serine. 5,10-Methylenetetrahydrofolate + Glycine + H2O <=> Tetrahydrofolate + L-Serine (R00945, EC 2.1.2.1). Catalysed by glycine hydroxymethyltransferase: NFI80_18475.
Prunasin => Mandelonitrile. Prunasin + H2O <=> Mandelonitrile + D-Glucose (R02558, EC 3.2.1.21). Catalysed by beta-glucosidase: NFI80_12860.
Amygdalin => Prunasin. Prunasin + D-Glucose <=> Amygdalin + H2O (R02985, EC 3.2.1.21). Catalysed by beta-glucosidase: NFI80_12860.
Lotaustralin => (2R)-2-Hydroxy-2-methylbutanenitrile. Lotaustralin + H2O <=> (2R)-2-Hydroxy-2-methylbutanenitrile + beta-D-Glucose (R10039, EC 3.2.1.21). Catalysed by beta-glucosidase: NFI80_12860.
Linamarin => Acetone cyanohydrin. Linamarin + H2O <=> Acetone cyanohydrin + beta-D-Glucose (R10040, EC 3.2.1.21). Catalysed by beta-glucosidase: NFI80_12860.

The pathway described above: Cyanoamino acid metabolism - Dyadobacter chenhuakuii
KEGG pathway dyc00460
Class: Metabolism > Metabolism of other amino acids
